# Vesicle trafficking > post-Golgi trafficking > vesicle tethering > TRAPP-II complex-specific components > plant-specific component TRIPP

Organism: Beta vulgaris
Source: MapMan bin assignment (PLAZA 5.0)

Genes assigned to this bin (1):
- EL10Ac6g13147

Identifier: 22.3.4.6.5
Parent bin: Vesicle trafficking > post-Golgi trafficking > vesicle tethering > TRAPP-II complex-specific components
